Organism: Pygocentrus nattereri. Proteins placed by automatic annotation (unreviewed entries).

Member: small monomeric GTPase (EC 3.6.5.2). Genes: RAB40B (A0A3B4C8M1)
  GTP + H2O = GDP + phosphate + H(+) [RHEA:19669]
Member: non-specific serine/threonine protein kinase (EC 2.7.11.1). Genes: DCAF1 (A0A3B4C2E0)
  L-threonyl-[protein] + ATP = O-phospho-L-threonyl-[protein] + ADP + H(+) [RHEA:46608]
  L-seryl-[protein] + ATP = O-phospho-L-seryl-[protein] + ADP + H(+) [RHEA:17989]
Other members. Genes: ENSPNAG00000000163.2 (A0A3B4BKD5), ASB11 (A0A3B4BM50), WWP1 (A0A3B4BMH3), WSB1 (A0A3B4BNN5), RNF5 (A0A3B4BNX5), MKRN2 (A0A3B4BNZ3), MARCHF9 (A0A3B4BP93), HECW1 (A0A3B4BPL9), ENSPNAG00000000314.2 (A0A3B4BPN2), ENSPNAG00000007586.2 (A0A3B4BPP7), DTX1 (A0A3B4BPR9), CUL2 (A0A3B4BRG3), RNF40 (A0A3B4BSJ6), SMURF2 (A0A3B4BSN2), UBR1 (A0A3B4BTE3), ENSPNAG00000009458.2 (A0A3B4BTV8), MKRN1 (A0A3B4BUM3), ANAPC16 (A0A3B4BUS1), ENSPNAG00000001373.2 (A0A3B4BVW2), KLHL20 (A0A3B4BVZ4), ENSPNAG00000009519.2 (A0A3B4BX47), ENSPNAG00000009608.2 (A0A3B4BXB1), UBA6 (A0A3B4BXI0), RNF185 (A0A3B4BY81), NEURL2 (A0A3B4BZN5), ANAPC4 (A0A3B4BZN6), ASB17 (A0A3B4C0Y0), ENSPNAG00000001535.2 (A0A3B4C1X1), RPS6KA5 (A0A3B4C258), RNF168 (A0A3B4C293), SOCS7 (A0A3B4C2A8), RNF8 (A0A3B4C2C8), ENSPNAG00000011715.2 (A0A3B4C3U0), ASB7 (A0A3B4C495), MIB1 (A0A3B4C4K5), SPSB3 (A0A3B4C4L1), KLHL21 (A0A3B4C4P4), PRKN (A0A3B4C4W1), CUL7 (A0A3B4C5T0), UBE3A (A0A3B4C667), ENSPNAG00000002191.2 (A0A3B4C6T7), HERC2 (A0A3B4C7S3), ENSPNAG00000002328.2 (A0A3B4C814), ENSPNAG00000013273.2 (A0A3B4C980), ENSPNAG00000002707.2 (A0A3B4C9F7), ENSPNAG00000014237.2 (A0A3B4C9M3), SOCS4 (A0A3B4CAH4), ASB1 (A0A3B4CBC8), SKP1 (A0A3B4CBF6), ENSPNAG00000002951.2 (A0A3B4CCM0), UHRF2 (A0A3B4CCN1), ENSPNAG00000014688.2 (A0A3B4CCV6), ASB16 (A0A3B4CD11), SH3RF1 (A0A3B4CD96), SIAH1 (A0A3B4CDJ2), RAD18 (A0A3B4CEX8), ENSPNAG00000015743.2 (A0A3B4CFI2), ENSPNAG00000016159.2 (A0A3B4CGX3), TRAF6 (A0A3B4CH23), DTX2 (A0A3B4CH37), UHRF1 (A0A3B4CHH6), WWP2 (A0A3B4CHI4), ENSPNAG00000016139.2 (A0A3B4CI88), UBA1 (A0A3B4CJ55), TRIP12 (A0A3B4CJH9), ENSPNAG00000017925.2 (A0A3B4CJM7), ENSPNAG00000016906.2 (A0A3B4CL36), ENSPNAG00000018628.2 (A0A3B4CLC1), KLHL15 (A0A3B4CLL1), ENSPNAG00000005460.2 (A0A3B4CM27), MIB2 (A0A3B4CM85), RNF215 (A0A3B4CMS1), CBLB (A0A3B4CMX9), ENSPNAG00000018024.2 (A0A3B4CMZ8), SH3RF3 (A0A3B4CNT6), FBXO45 (A0A3B4CNY9), UBR3 (A0A3B4CP93), CBLL1 (A0A3B4CS28), PRPF19 (A0A3B4CS95), SPSB1 (A0A3B4CT75), KLHL17 (A0A3B4CT92), ENSPNAG00000020657.2 (A0A3B4CTI8), KLHL22 (A0A3B4CU76), WSB2 (A0A3B4CVL7), CUL4B (A0A3B4CWM0), ENSPNAG00000022027.2 (A0A3B4CX45), RNF152 (A0A3B4CY46), NEDD4L (A0A3B4CYM8), FBXO9 (A0A3B4CYZ1), UBE4B (A0A3B4CZR9), HUWE1 (A0A3B4D0R0), RNF20 (A0A3B4D2G5), KLHL3 (A0A3B4D2N1), SYVN1 (A0A3B4D2S1), FBXO32 (A0A3B4D3Z5), ENSPNAG00000024709.2 (A0A3B4D452), ENSPNAG00000024744.2 (A0A3B4D491), ENSPNAG00000024688.2 (A0A3B4D5W0), DCAF11 (A0A3B4D652), ASB18 (A0A3B4D8D5), RNF182 (A0A3B4D8M1), ENSPNAG00000027443.2 (A0A3B4DAH7), ENSPNAG00000027380.2 (A0A3B4DAP7), ENSPNAG00000026864.2 (A0A3B4DAS5), ENSPNAG00000005274.2 (A0A3B4DB96), ENSPNAG00000006878.2 (A0A3B4DBU2), RING1 (A0A3B4DC14), FBXO25 (A0A3B4DC30), ANAPC2 (A0A3B4DC96), RNF2 (A0A3B4DCR0), ASB4 (A0A3B4DEW9), ENSPNAG00000029923.2 (A0A3B4DHF3), RBCK1 (A0A3B4DHT6), ENSPNAG00000007847.2 (A0A3B4DIN6), ENSPNAG00000008991.2 (A0A3B4DJ89), ENSPNAG00000008908.2 (A0A3B4DLN1), FBXO5 (A0A3B4DMP2), CUL3 (A0A3B4DMQ6), ASB3 (A0A3B4DMR0), HECW2 (A0A3B4DNA8), ENSPNAG00000006084.2 (A0A3B4DNP7), LTN1 (A0A3B4DP29), DCAF13 (A0A3B4DPV8), PARP2 (A0A3B4DTT4), ENSPNAG00000013639.2 (A0A3B4DUI4), ENSPNAG00000002216.2 (A0A3B4DV50), UBR2 (A0A3B4DVE2), ENSPNAG00000013474.2 (A0A3B4DWN3), SHARPIN (A0A3B4DYQ8), TIPARP (A0A3B4DZA0), CISH (A0A3B4DZM6), ENSPNAG00000014886.2 (A0A3B4E130), ENSPNAG00000015753.2 (A0A3B4E2L1), TTC3 (A0A3B4E5Q3), HECTD1 (A0A3B4E6E9), ENSPNAG00000018828.2 (A0A3B4E849), ENSPNAG00000019973.2 (A0A3B4E917), SMURF1 (A0A3B4EB18), ANAPC5 (A0A3B4EB78), KLHL36 (A0A3B4EBV8), ENSPNAG00000021189.2 (A0A3B4EC70), RNF166 (A0A3B4ECN4), CBLC (A0A3B4EDJ2), ENSPNAG00000024535.2 (A0A3B4EEI2), RNF114 (A0A3B4EEM0), ENSPNAG00000005470.2 (A0A3B4EG25), UBE4A (A0A3B4EIC8), DTX3 (A0A3B4EID7), FBXL5 (A0A3B4EIT2), CBL (A0A3B4EIV4), ENSPNAG00000002155.2 (A0A3B4EL04), ENSPNAG00000028733.2 (A0A3B4EL90), ENSPNAG00000029784.2 (A0A3B4EMR0), FBXO31 (A0A3B4EMY0), ENSPNAG00000006894.2 (A0A3B4EN03), ENSPNAG00000027671.2 (A0A3B4ENA2), ZNRF3 (A0A3B4EP29)

Pathway: protein ubiquitination (protein modification) in Pygocentrus nattereri.
